Creatine biosynthesis in Esox lucius

Class: Amine and polyamine biosynthesis. Proteins placed by automatic annotation (unreviewed entries).

Sub-pathway: creatine from L-arginine and glycine
Step 1 of 2: glycine amidinotransferase (EC 2.1.4.1). Genes: GATM (A0A3P8YWM5)
  L-arginine + glycine = guanidinoacetate + L-ornithine [RHEA:13201]
Step 2 of 2: guanidinoacetate N-methyltransferase (EC 2.1.1.2). Genes: GAMT (C1BZE2)
  guanidinoacetate + S-adenosyl-L-methionine = creatine + S-adenosyl-L-homocysteine + H(+) [RHEA:10656]
